7,8-dihydroneopterin triphosphate biosynthesis in Trichococcus pasteurii

Class: Cofactor biosynthesis. Proteins placed by automatic annotation (unreviewed entries).

Sub-pathway: 7,8-dihydroneopterin triphosphate from GTP
Step 1 of 1: GTP cyclohydrolase I (EC 3.5.4.16). Genes: folE (TPAS_1575, A0A1W1IFV2), folE (TPAS_2366, A0A1W1II14)
  GTP + H2O = 7,8-dihydroneopterin 3'-triphosphate + formate + H(+) [RHEA:17473]
